One subsystem of Path2Models BMID000000141929, a genome-scale metabolic model of Ixodes scapularis: 5 reactions and 3 genes.
The model assigns no subsystems; reactions are grouped by the KEGG pathway of their KEGG reaction, so a group may be only a fragment of its pathway. Arrows are two-way because the pipeline did not curate directions.

reaction | equation | compartment | EC | gene rule | PMID
protein N6-(octanoyl)lysine:sulfur sulfurtransferase | 2 5'-deoxyadenosine + 2 L-methionine zwitterion + a [lipoyl-carrier protein] N6-lipoyl-L-lysine <=> 2 S-adenosyl-L-methionine + Protein N6-(octanoyl)lysine + 2 a sulfur acceptor | intracellular | 2.8.1.8 | IscW_ISCW005563 | -
octanoyl-[acp]:protein N6-octanoyltransferase | apoprotein + octanoyl-[acyl-carrier protein] <=> Protein N6-(octanoyl)lysine + holo-[acyl-carrier protein] | intracellular | 2.3.1.181 | IscW_ISCW015462 | -
lipoyl-[acp]:protein N6-lipoyltransferase | holo-[acyl-carrier protein] + a [lipoyl-carrier protein] N6-lipoyl-L-lysine <=> Lipoyl-[acp] + apoprotein | intracellular | 2.3.1.181 | IscW_ISCW015462 | -
octanoyl-[acp]:sulfur sulfurtransferase | 2 5'-deoxyadenosine + 2 L-methionine zwitterion + Lipoyl-[acp] <=> 2 S-adenosyl-L-methionine + 2 a sulfur acceptor + octanoyl-[acyl-carrier protein] | intracellular | 2.8.1.8 | IscW_ISCW005563 | -
R07771 | AMP + a [lipoyl-carrier protein] N6-lipoyl-L-lysine <=> lipoyl-AMP(1-) + apoprotein | intracellular | 2.7.7.63 | IscW_ISCW021395 | -

Subsystem: Lipoic acid metabolism